Creatine biosynthesis in Aspergillus caelatus

Class: Amine and polyamine biosynthesis. Proteins placed by automatic annotation (unreviewed entries).

Other members. Genes: BDV27DRAFT_171243 (A0A5N7A7Z1)
